AMP biosynthesis via de novo pathway in Mycobacterium basiliense

Class: Purine metabolism. Proteins placed by automatic annotation (unreviewed entries).

Sub-pathway: AMP from IMP
Step 1 of 2: adenylosuccinate synthase (EC 6.3.4.4). Genes: purA (MB901379_00566, A0A447G954)
  IMP + L-aspartate + GTP = N(6)-(1,2-dicarboxyethyl)-AMP + GDP + phosphate + 2 H(+) [RHEA:15753]
Step 2 of 2: adenylosuccinate lyase (EC 4.3.2.2). Genes: purB (MB901379_04303, A0A3S4BHC7)
  (2S)-2-[5-amino-1-(5-phospho-beta-D-ribosyl)imidazole-4-carboxamido]succinate = 5-amino-1-(5-phospho-beta-D-ribosyl)imidazole-4-carboxamide + fumarate [RHEA:23920]
  N(6)-(1,2-dicarboxyethyl)-AMP = fumarate + AMP [RHEA:16853]
